XMP biosynthesis via de novo pathway in Merops nubicus

Class: Purine metabolism. Proteins placed by automatic annotation (unreviewed entries).

Sub-pathway: XMP from IMP
Step 1 of 1: IMP dehydrogenase (EC 1.1.1.205). Genes: N331_08928 (A0A091QAF0)
  IMP + NAD(+) + H2O = XMP + NADH + H(+) [RHEA:11708]
